A KEGG organism pathway
Organism: Pan paniscus (bonobo) (Eukaryotes > Animals > Mammals > Primates)
Projected from a reference pathway through KEGG orthologs, so not all of it need apply to this organism.

[Reaction sequence 1]
(1) Pantothenate => D-4'-Phosphopantothenate. ATP + Pantothenate <=> ADP + D-4'-Phosphopantothenate (R03018, EC 2.7.1.33). Catalysed by type II pantothenate kinase: PANK3 (100971193), PANK1 (100978738), PANK2 (100981323).
(2) D-4'-Phosphopantothenate => (R)-4'-Phosphopantothenoyl-L-cysteine. ATP + D-4'-Phosphopantothenate + L-Cysteine <=> AMP + Diphosphate + (R)-4'-Phosphopantothenoyl-L-cysteine (R04230, EC 6.3.2.51). Catalysed by phosphopantothenate---cysteine ligase (ATP): PPCS (100969367).
(3) (R)-4'-Phosphopantothenoyl-L-cysteine => Pantetheine 4'-phosphate. (R)-4'-Phosphopantothenoyl-L-cysteine <=> Pantetheine 4'-phosphate + CO2 (R03269, EC 4.1.1.36). Catalysed by phosphopantothenoylcysteine decarboxylase: PPCDC (100970039).
(4) Pantetheine 4'-phosphate <=> Dephospho-CoA. ATP + Pantetheine 4'-phosphate <=> Diphosphate + Dephospho-CoA (R03035, EC 2.7.7.3). Catalysed by phosphopantetheine adenylyltransferase / dephospho-CoA kinase: COASY (100991461).
(5) Dephospho-CoA => CoA. ATP + Dephospho-CoA <=> ADP + CoA (R00130, EC 2.7.1.24). Catalysed by phosphopantetheine adenylyltransferase / dephospho-CoA kinase: COASY.

[Reaction sequence 2]
(1) Uracil <=> 5,6-Dihydrouracil. 5,6-Dihydrouracil + NADP+ <=> Uracil + NADPH + H+ (R00978, EC 1.3.1.2). Catalysed by dihydropyrimidine dehydrogenase (NADP+): DPYD (100967375).
(2) 5,6-Dihydrouracil => 3-Ureidopropionate. 5,6-Dihydrouracil + H2O <=> 3-Ureidopropionate (R02269, EC 3.5.2.2). Catalysed by dihydropyrimidinase: DPYS (100984919).
(3) 3-Ureidopropionate => beta-Alanine. 3-Ureidopropionate + H2O <=> beta-Alanine + CO2 + Ammonia (R00905, EC 3.5.1.6). Catalysed by beta-ureidopropionase: UPB1 (100970346).
(4) New starting compound: Thymine => (R)-5,6-Dihydrothymine. (R)-5,6-Dihydrothymine + NADP+ <=> Thymine + NADPH + H+ (R01415, EC 1.3.1.2). Catalysed by dihydropyrimidine dehydrogenase (NADP+): DPYD.
(5) (R)-5,6-Dihydrothymine => (R)-3-Ureidoisobutyrate. (R)-5,6-Dihydrothymine + H2O <=> (R)-3-Ureidoisobutyrate (R03055, EC 3.5.2.2). Catalysed by dihydropyrimidinase: DPYS.
(6) (R)-3-Ureidoisobutyrate => (R)-3-Amino-2-methylpropanoate. (R)-3-Ureidoisobutyrate + H2O <=> (R)-3-Amino-2-methylpropanoate + CO2 + Ammonia (R04666, EC 3.5.1.6). Catalysed by beta-ureidopropionase: UPB1.

[Further reactions]
* L-Valine <=> 3-Methyl-2-oxobutanoic acid. L-Valine + 2-Oxoglutarate <=> 3-Methyl-2-oxobutanoic acid + L-Glutamate (R01214, EC 2.6.1.42). Catalysed by branched-chain amino acid aminotransferase: BCAT1 (100994347), BCAT2 (100995385).
* L-Aspartate => beta-Alanine. L-Aspartate <=> beta-Alanine + CO2 (R00489, EC 4.1.1.11). Catalysed by sulfinoalanine decarboxylase / aspartate 1-decarboxylase: GADL1 (100972777), CSAD (100990133).
* 3-Aminopropanal => beta-Alanine. 3-Aminopropanal + NAD+ + H2O <=> beta-Alanine + NADH + H+ (R00904, EC 1.2.1.3). Catalysed by aldehyde dehydrogenase (NAD+): ALDH3A2 (100969562), ALDH2 (100970208), ALDH1B1 (100981893).
* Pantetheine 4'-phosphate <=> Dephospho-CoA. Dephospho-CoA + H2O <=> Pantetheine 4'-phosphate + AMP (R03036, EC 3.6.1.9). Catalysed by ectonucleotide pyrophosphatase/phosphodiesterase family member 1/3: ENPP3 (100973601), ENPP1 (100973949).
* CoA + Apo-[acyl-carrier protein] => Acyl-carrier protein + Adenosine 3',5'-bisphosphate. CoA + Apo-[acyl-carrier protein] <=> Adenosine 3',5'-bisphosphate + Acyl-carrier protein (R01625, EC 2.7.8.-). Catalysed by 4'-phosphopantetheinyl transferase: AASDHPPT (100987992).
* Pantetheine => Pantetheine 4'-phosphate. ATP + Pantetheine <=> ADP + Pantetheine 4'-phosphate (R02971, EC 2.7.1.33). Catalysed by type II pantothenate kinase: PANK3, PANK1, PANK2.
* Pantetheine => Pantothenate. Pantetheine + H2O <=> Pantothenate + Cysteamine (R02973, EC 3.5.1.92). Catalysed by pantetheine hydrolase: VNN1 (100978332), VNN3P (100978987), VNN2 (100979321).
* N-((R)-Pantothenoyl)-L-cysteine => (R)-4'-Phosphopantothenoyl-L-cysteine. ATP + N-((R)-Pantothenoyl)-L-cysteine <=> ADP + (R)-4'-Phosphopantothenoyl-L-cysteine (R04391, EC 2.7.1.33). Catalysed by type II pantothenate kinase: PANK3, PANK1, PANK2.

The pathway described above: Pantothenate and CoA biosynthesis - Pan paniscus (bonobo)
KEGG pathway pps00770
Class: Metabolism > Metabolism of cofactors and vitamins

[Modules complete in this genome]
* Pyrimidine degradation, uracil => beta-alanine, thymine => 3-aminoisobutanoate (M00046)
* Coenzyme A biosynthesis, pantothenate => CoA (M00120)
